Organism: Mus musculus (translated from human by orthology)
Evidence: text mining, prediction, high-throughput screens or automatic expansion of pathway diagrams; not curated as such by hand

Text-mined or predicted regulation:
- Transcription factors without a cited paper, each regulates transcription of [this gene product]: Mybl2, Rxra, Sox13 [ReMap, DoRothEA confidence D]

Target: Smlr1
Identifier: J3QMJ4